Organism: Pigmentiphaga aceris. Proteins placed by automatic annotation (unreviewed entries).

Sub-pathway: biotin from 7,8-diaminononanoate
Step 2 of 2: biotin synthase (EC 2.8.1.6). Genes: bioB (FXN63_13335, A0A5C0AYL8)
  (4R,5S)-dethiobiotin + (sulfur carrier)-SH + 2 reduced [2Fe-2S]-[ferredoxin] + 2 S-adenosyl-L-methionine = (sulfur carrier)-H + biotin + 2 5'-deoxyadenosine + 2 L-methionine + 2 oxidized [2Fe-2S]-[ferredoxin] [RHEA:22060]

Not placed at a step:
Member: malonyl-[acyl-carrier protein] O-methyltransferase (EC 2.1.1.197). Genes: bioC (FXN63_02700, A0A5C0AW08)
  malonyl-[ACP] + S-adenosyl-L-methionine = malonyl-[ACP] methyl ester + S-adenosyl-L-homocysteine [RHEA:17105]

Pathway: biotin biosynthesis (cofactor biosynthesis) in Pigmentiphaga aceris.
